D-ribose degradation in Gracilariopsis chorda

Class: Carbohydrate metabolism. Proteins placed by automatic annotation (unreviewed entries).

Sub-pathway: D-ribose 5-phosphate from beta-D-ribopyranose
Step 2 of 2: ribokinase (EC 2.7.1.15). Genes: BWQ96_08822 (A0A2V3IH74)
  D-ribose + ATP = D-ribose 5-phosphate + ADP + H(+) [RHEA:13697]
